Organism: Brassica rapa
Source: MapMan bin assignment (PLAZA 5.0)

Genes assigned to this bin (2):
- BraA01t01600Z
- BraA10t44838Z

MapMan bin: RNA biosynthesis > RNA polymerase III-dependent transcription > TFIIIf transcription factor heterodimer > large subunit
Identifier: 15.4.6.2
Parent bin: RNA biosynthesis > RNA polymerase III-dependent transcription > TFIIIf transcription factor heterodimer
